Virion - Human immunodeficiency virus - Myxocyprinus asiaticus (Chinese sucker)
KEGG pathway masi03260
Organism: Myxocyprinus asiaticus (Chinese sucker) (Eukaryotes > Animals > Fishes > Cypriniformes)
Derived from the reference map by orthology, which does not show that the pathway is active here.
Class: Genetic Information Processing > Information processing in viruses

Genes
127452717: C-C chemokine receptor type 5-like [K04180]
127453619: C-C chemokine receptor type 5-like [K04180]
127445855: C-X-C chemokine receptor type 4-like [K04189]
127447196: C-X-C chemokine receptor type 4-like [K04189]
127447881: C-X-C chemokine receptor type 4-like [K04189]
127449676: C-X-C chemokine receptor type 4-like [K04189]
cd4-1 (127453273): CD4-1 molecule [K06454]
127453958: uncharacterized protein LOC127453958 isoform X1 [K06454]
